Thiamine diphosphate biosynthesis in Ectopseudomonas oleovorans

Class: Cofactor biosynthesis. Proteins placed by automatic annotation (unreviewed entries).

Sub-pathway: thiamine phosphate from 4-amino-2-methyl-5-diphosphomethylpyrimidine and 4-methyl-5-(2-phosphoethyl)-thiazole
Step 1 of 1: thiamine phosphate synthase (EC 2.5.1.3). Genes: thiE (DBO86_19835, A0A2T5PI90)
  2-[(2R,5Z)-2-carboxy-4-methylthiazol-5(2H)-ylidene]ethyl phosphate + 4-amino-2-methyl-5-(diphosphooxymethyl)pyrimidine + 2 H(+) = thiamine phosphate + CO2 + diphosphate [RHEA:47844]
  4-methyl-5-(2-phosphooxyethyl)-thiazole + 4-amino-2-methyl-5-(diphosphooxymethyl)pyrimidine + H(+) = thiamine phosphate + diphosphate [RHEA:22328]
  2-(2-carboxy-4-methylthiazol-5-yl)ethyl phosphate + 4-amino-2-methyl-5-(diphosphooxymethyl)pyrimidine + 2 H(+) = thiamine phosphate + CO2 + diphosphate [RHEA:47848]

Sub-pathway: thiamine diphosphate from thiamine phosphate
Step 1 of 1: thiamine-phosphate kinase (EC 2.7.4.16). Genes: thiL (DBO86_11340, A0A2T5PME1)
  thiamine phosphate + ATP = thiamine diphosphate + ADP [RHEA:15913]

Not placed at a step:
Member: tRNA uracil 4-sulfurtransferase (EC 2.8.1.4). Genes: thiI (DBO86_08095, A0A2T5PP72)
  [ThiI sulfur-carrier protein]-S-sulfanyl-L-cysteine + a uridine in tRNA + 2 reduced [2Fe-2S]-[ferredoxin] + ATP + H(+) = [ThiI sulfur-carrier protein]-L-cysteine + a 4-thiouridine in tRNA + 2 oxidized [2Fe-2S]-[ferredoxin] + AMP + diphosphate [RHEA:24176]
  [ThiS sulfur-carrier protein]-C-terminal Gly-Gly-AMP + S-sulfanyl-L-cysteinyl-[cysteine desulfurase] + AH2 = [ThiS sulfur-carrier protein]-C-terminal-Gly-aminoethanethioate + L-cysteinyl-[cysteine desulfurase] + A + AMP + 2 H(+) [RHEA:43340]
Member: phosphomethylpyrimidine synthase (EC 4.1.99.17). Genes: thiC (DBO86_17955, A0A2T5PJ46)
  5-amino-1-(5-phospho-beta-D-ribosyl)imidazole + S-adenosyl-L-methionine = 4-amino-2-methyl-5-(phosphooxymethyl)pyrimidine + CO + 5'-deoxyadenosine + formate + L-methionine + 3 H(+) [RHEA:24840]
Member: thiazole synthase (EC 2.8.1.10). Genes: thiG (DBO86_08225, A0A2T5PP75)
  [ThiS sulfur-carrier protein]-C-terminal-Gly-aminoethanethioate + 2-iminoacetate + 1-deoxy-D-xylulose 5-phosphate = [ThiS sulfur-carrier protein]-C-terminal Gly-Gly + 2-[(2R,5Z)-2-carboxy-4-methylthiazol-5(2H)-ylidene]ethyl phosphate + 2 H2O + H(+) [RHEA:26297]
Other members. Genes: DBO86_19840 (A0A2T5PI91), thiO (DBO86_15475, A0A2T5PKK1)
